Organism: Rattus norvegicus (translated from human by orthology)
Evidence: text mining, prediction, high-throughput screens or automatic expansion of pathway diagrams; not curated as such by hand

Text-mined or predicted regulation:
- Transcription factors without a cited paper, each regulates transcription of [this gene product]: E2f4, Ets1, Fos, Foxa1, Hnf4a [PAZAR, DoRothEA confidence D]; Max, Myc, Nrf1 [ENCODE-proximal]; Pax6 [ReMap, DoRothEA confidence D]

Target: A0A8I6G5N0
Identifier: A0A8I6G5N0